chorismate biosynthesis from 3-dehydroquinate

Organism: Lactuca sativa
Source: LettuceCyc enzyme list, placed on PMN pathways by enzyme name (computationally predicted pathway/genome database)

Identifier: PWY-6163
Pathway class: Chorismate Biosynthesis
Part of: chorismate biosynthesis I
Linked pathways: 3-dehydroquinate -> 3-dehydroquinate biosynthesis I
Evidence in the reference record: experimental

Summary (from the reference record of this pathway):
Background In this pathway chorismate is synthesized from 3-dehydroquinate. The pathway is found in prokaryotes (both bacteria and archaea) and several eukaryotes, including ascomycete fungi, apicomplexans, plants and algae [PMID 16963634]. However, it's starting point, 3-dehydroquinate, can be synthesized in different routes. In most microorganisms it is synthesized from D-erythrose 4-phosphate (see 3-dehydroquinate biosynthesis I), but the methanogens of the Euryarchaeota phylum utilize an alternative route [PMID 15182204] (see 3-dehydroquinate biosynthesis II (archaea)). Chorismate is an intermediate in the synthesis of the three aromatic amino acids: L-phenylalanine, L-tyrosine and L-tryptophan. These amino acids serve as substrates in other pathways for secondary metabolites such as alkaloids, flavonoids, lignin, coumarin, indole derivatives and other phenolic compounds [PMID 22296303]. Shikimate is an important intermediate in the chorismate biosynthetic pathway. It was first isolated from Japanese star anise. Shikimate is used for the production of some antiviral drugs used to halt the spread of the flu virus, but as a biosynthetic intermediate, it is usually not found in high concentrations in organisms. Shikimate can be easily harvested from the needles of several species of pine trees, and biosynthetic pathways in Escherichia coli have been enhanced to obtain sufficient amounts of the metabolite for commercial use. About this Pathway 3-deoxy-d-arabino-heptulosonate 7-phosphate synthase (DAHP synthase) catalyzes the condensation of phosphoenolpyruvate and D-erythrose 4-phosphate to form 3-deoxy-D-arabino-heptulosonate 7-phosphate (DAHP). It is a crucial enzyme that controls flux through the chorismate pathway in plants [PMID 22296303]. Three different isoforms of the enzyme encoded by aroF, aroG and aroH are expressed in Escherichia coli and these enzymes are subject to feedback inhibition by the aromatic amino acids produced [PMID 4884590]. 3-dehydroquinate synthase catalyzes the transformation of DAHP to 3-dehydroquinate (DHQ). While this reaction requires NAD as a cofactor, there is no net use of NAD as the reaction regenerates it. 3-dehydroquinate dehydratase hydrolyzes DHQ to 3-dehydroshikimate which is subsequently reduced to shikimate by shikimate dehydrogenase. Shikimate kinase catalyzes the fifth reaction in chorismate biosynthesis. The kinase forms a complex with the bifunctional DAHP synthase-chorismate mutase enzyme. The complex may serve as a regulatory unit [PMID 170268]. 5-enolpyruvoylshikimate-3-phosphate synthase catalyzes the penultimate step in chorismate biosynthesis. The synthase is activated by ammonium ions and exhibits allosteric behavior. Glyphosate (N-phosphonomethyl glycine) acts as a competitive inhibitor with respect to PEP and as a partial uncompetitive inhibitor with respect to shikimate 3-P [PMID 3111378, 7744055, 7589547]. Chorismate synthase acts in the shikimate pathway. It catalyses the conversion of 5-enolpyruvylshikimate 3-phosphate into chorismate, the key branch-point intermediate in aromatic biosynthesis.

Steps:
1. 3-dehydroquinate => H2O + 3-dehydroshikimate (EC 4.2.1.10; 3-DEHYDROQUINATE-DEHYDRATASE-RXN)
   enzyme: 3-dehydroquinate dehydratase, encoded by LSAT_1_V5_GN_4_140321, LSAT_1_V5_GN_5_51160, LSAT_1_V5_GN_6_20961, LSAT_1_V5_GN_3_79520, LSAT_1_V5_GN_1_122401, LSAT_1_V5_GN_9_96021, LSAT_1_V5_GN_8_55161
2. H+ + 3-dehydroshikimate + NADPH => shikimate + NADP+ (EC 1.1.1.25; SHIKIMATE-5-DEHYDROGENASE-RXN)
   enzyme: shikimate dehydrogenase, encoded by LSAT_1_V5_GN_4_140321, LSAT_1_V5_GN_5_51160, LSAT_1_V5_GN_5_172481, LSAT_1_V5_GN_6_20961, LSAT_1_V5_GN_3_79520, LSAT_1_V5_GN_1_122401, LSAT_1_V5_GN_8_151120, LSAT_1_V5_GN_9_68140, LSAT_1_V5_GN_9_96021, LSAT_1_V5_GN_8_55161
3. shikimate + ATP => H+ + shikimate 3-phosphate + ADP (EC 2.7.1.71; SHIKIMATE-KINASE-RXN)
   enzyme: shikimate kinase, encoded by LSAT_1_V5_GN_3_54081, LSAT_1_V5_GN_8_41580
4. shikimate 3-phosphate + phosphoenolpyruvate => 5-enolpyruvoyl-shikimate 3-phosphate + phosphate (EC 2.5.1.19; 2.5.1.19-RXN)
   enzyme: 3-phosphoshikimate 1-carboxyvinyltransferase, encoded by LSAT_1_V5_GN_4_43461, LSAT_1_V5_GN_7_9680
5. 5-enolpyruvoyl-shikimate 3-phosphate => phosphate + chorismate (EC 4.2.3.5; CHORISMATE-SYNTHASE-RXN)
   enzyme: chorismate synthase, encoded by LSAT_1_V5_GN_2_114381

Genes (15): LSAT_1_V5_GN_4_140321, LSAT_1_V5_GN_5_51160, LSAT_1_V5_GN_6_20961, LSAT_1_V5_GN_3_79520, LSAT_1_V5_GN_1_122401, LSAT_1_V5_GN_9_96021, LSAT_1_V5_GN_8_55161, LSAT_1_V5_GN_5_172481, LSAT_1_V5_GN_8_151120, LSAT_1_V5_GN_9_68140, LSAT_1_V5_GN_3_54081, LSAT_1_V5_GN_8_41580, LSAT_1_V5_GN_4_43461, LSAT_1_V5_GN_7_9680, LSAT_1_V5_GN_2_114381
